Organism: Brassica oleracea
Source: MapMan bin assignment (PLAZA 5.0)

Genes assigned to this bin (1):
- BolC3t14298H

MapMan bin: RNA processing > pre-mRNA splicing > U2-type-intron-specific major spliceosome > U2 small nuclear ribonucleoprotein particle (snRNP) > pre-mRNA splicing factor (SF1)
Identifier: 16.2.1.2.9
Parent bin: RNA processing > pre-mRNA splicing > U2-type-intron-specific major spliceosome > U2 small nuclear ribonucleoprotein particle (snRNP)
